EMBL GEMs Streptococcus pseudoporcinus LQ 940 04: Exchange and demand reactions
Organism: Streptococcus pseudoporcinus LQ 940 04
143 reactions.

Boundary reactions, extracellular space, both ways: D-Glucose; H2O; 1,4-alpha-D-glucan; 2',3'-Cyclic AMP; 2',3'-Cyclic CMP; 2',3'-Cyclic GMP; 2',3'-Cyclic UMP; Meso-2,6-Diaminoheptanedioate; H+; L-Leucine; 3'-AMP; 3'-cmp; 3'-GMP; 3'-UMP; 4-Hydroxybenzaldehyde; 4-Hydroxybenzoate; Chloride; L-alanine-D-glutamate-meso-2,6-diaminoheptanedioate-D-alanine; Dextrin; L-Arabinose; L Arabinitol; Acetaldehyde; Choline; N-Acetylneuraminate; Phosphate; Riboflavin; R Acetoin; Ammonium; Adenine; Aminoimidazole-riboside; L-Malate; D-Alanyl-D-alanine; D-Alanine; L-Glutamine; Glycine; L-Serine; L-Arginine; Cys-Gly; Maltotriose; N-Acetyl-D-glucosamine(anhydrous)N-Acetylmuramic acid; D Arabinose; Fe3+; L-Lysine; Ornithine; L-Ascorbate; Potassium; L-Proline; Cellobiose; Methanol; Alpha Methyl D glucoside; Beta Methylglucoside; Butyrate (n-C4:0); Benzaldehyde; Benzoate; Calcium; Choline sulfate; Citrate; L-Citrulline; Magnesium; Mn2+; Co2+; Zinc; Succinate; Formate; CO2; Coprogen; Coprogen unloaded (no Fe(III)); L-Carnitine; Cu2+; O2; L-Glutamate; D-Lactate; Dimethyl sulfide; Dimethyl sulfoxide; Deoxyribose; D-Serine; Ethanolamine; Fe2+; Ferrioxamine-G-fe; Ferrioxamine-G; D-Fructose; Galactitol; Glycerol 3-phosphate; D-Glyceraldehyde; Glycine betaine; Glycolate; Glycerol; Guanine; Hydrogen sulfide; L-Histidine; 4-Hydroxyphenylacetate; Hypoxanthine; Isocitrate; L-Isoleucine; Lactose; D-Mannose; Two linked disacharide pentapeptide murein units (uncrosslinked, middle of chain); Two disacharide linked murein units, pentapeptide crosslinked tetrapeptide (A2pm->D-ala) (middle of chain); Two disacharide linked murein units, pentapeptide corsslinked tripeptide (A2pm->A2pm) (middle of chain); Three linked disacharide pentapeptide murein units (uncrosslinked, middle of chain); Three disacharide linked murein units (pentapeptide crosslinked tetrapeptide (A2pm->D-ala) tetrapeptide corsslinked tetrapeptide (A2pm->D-ala)) (middle of chain); Two disacharide linked murein units, tetrapeptide corsslinked tetrapeptide (A2pm->D-ala) (middle of chain); Three disacharide linked murein units (tetrapeptide crosslinked tetrapeptide (A2pm->D-ala) & tetrapeptide corsslinked tetrapeptide (A2pm->D-ala)) (middle of chain); Two linked disacharide pentapeptide and tetrapeptide murein units (uncrosslinked, middle of chain); Two linked disacharide tetrapeptide murein units (uncrosslinked, middle of chain); Two linked disacharide tetrapeptide and tripeptide murein units (uncrosslinked, middle of chain); Two linked disacharide pentapeptide and tripeptide murein units (uncrosslinked, middle of chain); L-Methionine; D-Mannitol; Undecaprenyl-diphospho-N-acetylmuramoyl-(N-acetylglucosamine)-L-ala-D-glu-meso-2,6-diaminopimeloyl-D-ala-D-ala; Undecaprenyl diphosphate; Nicotinate; NMN; Nitrite; UMP; Uridine; Undecaprenyl diphosphate galactose-rhamnose-mannose-abequose-acetyl; Orotate; Phthiocerol dimycocerosate A (Mtb); (R)-Pantothenate; Putrescine; Pullulan (n=1200 repeat units, alpha-1,4 and alph-1,6 bounds); Urate; L-Tryptophan; L-Valine; Raffinose; Spermidine; Urea; D-Ribose; Sulfur; Sucrose; Tetrathionate; Thiamin; Trimethylamine; Trimethylamine N-oxide; Trehalose; Undecaprenyl phosphate; Uracil; Xanthine; L-Xylulose.
Boundary reactions, cytosol, leaves the system: 5'-deoxyribose; 4-hydroxy-5-methyl-3(2H)-furanone; Lipoate (protein bound).